1,2-propanediol degradation in Hyalangium minutum

Class: Polyol metabolism. Proteins placed by automatic annotation (unreviewed entries).

Member: acetate kinase (EC 2.7.2.1). Genes: ackA (DB31_1144, A0A085WEG6)
  acetate + ATP = acetyl phosphate + ADP [RHEA:11352]
